# Galactose metabolism - Eubacterium ventriosum
KEGG pathway evn00052
Organism: Eubacterium ventriosum (Prokaryotes > Bacteria > Clostridia > Eubacterium)
The steps and any description are KEGG's general ones. This genome's genes are matched to them by orthology.
Class: Metabolism > Carbohydrate metabolism

Galactose degradation, Leloir pathway, galactose => alpha-D-glucose-1P (module M00632, complete in this genome)
1) D-Galactose <=> alpha-D-Galactose (R10619, EC 5.1.3.3). Catalysed by aldose 1-epimerase: NQ558_00395.
2) alpha-D-Galactose => alpha-D-Galactose 1-phosphate. Reaction R01092. No gene is listed for this step.
3) alpha-D-Galactose 1-phosphate + UDP-glucose <=> UDP-alpha-D-galactose + D-Glucose 1-phosphate. UDP-glucose + alpha-D-Galactose 1-phosphate <=> D-Glucose 1-phosphate + UDP-alpha-D-galactose (R00955, EC 2.7.7.12). Catalysed by UDPglucose--hexose-1-phosphate uridylyltransferase: galT (NQ558_00390).
4) UDP-alpha-D-galactose <=> UDP-glucose. UDP-glucose <=> UDP-alpha-D-galactose (R00291, EC 5.1.3.2). Catalysed by UDP-glucose 4-epimerase: galE (NQ558_00890).

Further reactions
- UDP-alpha-D-galactose <=> UDP-alpha-D-galactofuranose (R00505, EC 5.4.99.9). Catalysed by UDP-galactopyranose mutase: glf (NQ558_01285).
- D-Tagatose 6-phosphate <=> D-Tagatose 1,6-bisphosphate. D-Tagatose 6-phosphate + ATP <=> D-Tagatose 1,6-bisphosphate + ADP (R03236, EC 2.7.1.11). Catalysed by ATP-dependent phosphofructokinase / diphosphate-dependent phosphofructokinase: NQ558_04380, NQ558_07810.
- Galactitol => Galactitol 1-phosphate. Galactitol + Protein N(pi)-phospho-L-histidine <=> Galactitol 1-phosphate + Protein histidine (R05570, EC 2.7.1.200). Catalysed by galactitol PTS system EIIB component: NQ558_11060; galactitol PTS system EIIC component: NQ558_11055.
- Lactose => alpha-D-Glucose + D-Galactose. Lactose + H2O <=> alpha-D-Glucose + D-Galactose (R01678, EC 3.2.1.23). Catalysed by beta-galactosidase: NQ558_11305.
- alpha-D-Glucose <=> alpha-D-Glucose 6-phosphate. ATP + alpha-D-Glucose <=> ADP + alpha-D-Glucose 6-phosphate (R01786, EC 2.7.1.2). Catalysed by glucokinase: NQ558_05350.
- Lactose => Lactose 6'-phosphate. Protein N(pi)-phospho-L-histidine + Lactose <=> Protein histidine + Lactose 6'-phosphate (R04393, EC 2.7.1.207). Catalysed by lactose PTS system EIIA component: NQ558_10635.
- Galactan => D-Galactose. Galactan + H2O <=> D-Galactose + Galactan (R01105, EC 3.2.1.23). Catalysed by beta-galactosidase: NQ558_11305.
- Sucrose => D-Glucose + D-Fructose. Sucrose + H2O <=> D-Fructose + D-Glucose (R00801, EC 3.2.1.20). Catalysed by alpha-glucosidase: NQ558_07115.
- D-Glucose 1-phosphate <=> alpha-D-Glucose 6-phosphate (R00959, EC 5.4.2.2). Catalysed by phosphoglucomutase: NQ558_05570.
- D-Galactosamine => D-Galactosamine 6-phosphate. D-Galactosamine + Protein N(pi)-phospho-L-histidine <=> D-Galactosamine 6-phosphate + Protein histidine (R08367, EC 2.7.1.-). Catalysed by galactosamine PTS system EIIB component: agaB (NQ558_05725); galactosamine PTS system EIIC component: NQ558_05715; galactosamine PTS system EIID component: NQ558_05720.

Modules complete in this genome
- Galactose degradation, Leloir pathway, galactose => alpha-D-glucose-1P (M00632)
- UDP-Gal biosynthesis, Gal => UDP-Gal (M00554)
- UDP-Galf biosynthesis, UDP-Glc => UDP-Galf (M01004)
